PlantSEED subsystem: GDP-sugars biosynthesis and interconversions

Organism: Solanum lycopersicum. PlantSEED functional roles with their genes and reactions; genes were assigned by protein similarity to curated Arabidopsis enzymes.

Hexokinase (EC 2.7.1.1)
  genes: LOC101256649 (Solyc11g065220.1.1), Hxk2 (Solyc06g066440.2.1), Solyc12g008510.1.1, hxk1 (Solyc03g121070.2.1)
  ATP + beta-D-Glucose <=> ADP + H+ + beta-D-Glucose 6-phosphate
  ATP + MANNOSE <=> ADP + H+ + D-mannose-6-phosphate
  ATP + alpha-D-Galactose <=> ADP + H+ + D-Galactose 1-phosphate
  ATP + alpha-D-Glucose <=> ADP + H+ + alpha-D-Glucose 6-phosphate
  ATP + beta-D-Fructose <=> ADP + H+ + beta-D-Fructose 6-phosphate
Glucose-6-phosphate isomerase (EC 5.3.1.9)
  genes: GPI1 (Solyc04g076090.2.1), GPI (Solyc12g014380.1.1)
  beta-D-Glucose 6-phosphate <=> D-fructose-6-phosphate
  alpha-D-Glucose 6-phosphate <=> beta-D-Fructose 6-phosphate
L-fucose kinase (EC 2.7.1.52)
  genes: LOC101258193 (Solyc01g096160.2.1)
  ATP + L-Fucose <=> ADP + H+ + L-Fucose 1-phosphate
Fucose-1-phosphate guanylyltransferase (EC 2.7.7.30)
  genes: LOC101258193 (Solyc01g096160.2.1)
  GTP + H+ + L-Fucose 1-phosphate <=> PPi + GUANOSINE_DIPHOSPHATE_FUCOSE
GDP-L-fucose synthetase (EC 1.1.1.271)
  genes: LOC101253202 (Solyc07g006070.1.1)
  NADP + GUANOSINE_DIPHOSPHATE_FUCOSE <=> NADPH + H+ + GDP-4-dehydro-D-rhamnose
Mannose-6-phosphate isomerase (EC 5.3.1.8)
  genes: LOC101256451 (Solyc02g063220.2.1), Solyc02g086090.2.1, LOC101265246 (Solyc06g060100.2.1)
  D-mannose-6-phosphate <=> beta-D-Fructose 6-phosphate
Phosphomannomutase (EC 5.4.2.8)
  genes: LOC101267428 (Solyc08g008670.2.1), LOC101264724 (Solyc05g046340.1.1), PMM (Solyc05g048760.2.1)
  D-mannose-6-phosphate <=> D-Mannose1-phosphate
Mannose-1-phosphate guanylyltransferase (EC 2.7.7.13 )
  genes: LOC101248982 (Solyc06g051270.2.1), LOC101257102 (Solyc09g011220.2.1), GMP (Solyc03g096730.2.1)
  GTP + H+ + D-Mannose1-phosphate <=> PPi + GDP-mannose
GDP-mannose 4,6-dehydratase (EC 4.2.1.47)
  genes: LOC101266709 (Solyc03g118270.1.1), LOC101255354 (Solyc02g084210.1.1)
  GDP-mannose => H2O + GDP-4-dehydro-D-rhamnose
Phosphoglucomutase (EC 5.4.2.2)
  genes: LOC101267885 (Solyc04g045340.2.1), LOC101267287 (Solyc03g006870.2.1)
  Glucose-1-phosphate <=> alpha-D-Glucose 6-phosphate
GDP-mannose 3,5-epimerase (EC 5.1.3.18)
  genes: GME2 (Solyc09g082990.2.1), GME1 (Solyc01g097340.2.1)
  GDP-mannose <=> GDP-L-galactose
  GDP-mannose <=> GDP-L-gulose

Class: Carbohydrates

MetaCyc pathways covered: GDP-L-galactose biosynthesis; GDP-mannose biosynthesis; GDP-glucose biosynthesis; GDP-L-fucose biosynthesis II (from L-fucose); GDP-L-fucose biosynthesis I (from GDP-D-mannose)